Glutathione metabolism in Candida viswanathii

Class: Sulfur metabolism. Proteins placed by automatic annotation (unreviewed entries).

Member: glutathione gamma-glutamate hydrolase (EC 3.4.19.13); gamma-glutamyltransferase (EC 2.3.2.2). Genes: ECM38_1 (Cantr_08700, A0A367Y4W0)
  glutathione + H2O = L-cysteinylglycine + L-glutamate [RHEA:28807]
  an N-terminal (5-L-glutamyl)-[peptide] + an alpha-amino acid = 5-L-glutamyl amino acid + an N-terminal L-alpha-aminoacyl-[peptide] [RHEA:23904]
  an S-substituted glutathione + H2O = an S-substituted L-cysteinylglycine + L-glutamate [RHEA:59468]
